Organism: Homo sapiens
Evidence: text mining, prediction, high-throughput screens or automatic expansion of pathway diagrams; not curated as such by hand

Text-mined or predicted regulation:
- AR (Androgen receptor) induces transcription of [this gene product] [ExTRI, HTRIdb, RegNetwork, TRED, DoRothEA confidence D; PMID 12933667, 20610535]
- CREM (cAMP-responsive element modulator) induces transcription of [this gene product] [ExTRI; PMID 22531917]
- MNX1 (Motor neuron and pancreas homeobox protein 1) induces transcription of [this gene product] [ExTRI; PMID 23048027]
- PPARG (Peroxisome proliferator-activated receptor gamma) represses transcription of [this gene product] [GEREDB, RegNetwork, TRED, DoRothEA confidence D; PMID 14751245]
- Transcription factors without a cited paper, each regulates transcription of [this gene product]: CEBPA, CTCF, E2F4, ESR1, FOXA1, GATA3, SPI1, TAL1, TFAP2C [PAZAR, DoRothEA confidence D]; E2F1 [RegNetwork, TRED, DoRothEA confidence D]; OTX2, STAT1 [ReMap, DoRothEA confidence D]; RUNX1 [ARACNe-GTEx, PAZAR, DoRothEA confidence D]

Target: PTGER2
Identifier: P43116
Protein name: Prostaglandin E2 receptor EP2 subtype